UMP biosynthesis via de novo pathway in Nitrosomonas oligotropha

Class: Pyrimidine metabolism. Proteins placed by automatic annotation (unreviewed entries).

Sub-pathway: (S)-dihydroorotate from bicarbonate
Step 1 of 3: carbamoyl-phosphate synthase (glutamine-hydrolyzing) (EC 6.3.5.5); glutaminase (EC 3.5.1.2). Genes: carA (SAMN05216333_103133, A0A1H8LC34)
  hydrogencarbonate + L-glutamine + 2 ATP + H2O = carbamoyl phosphate + L-glutamate + 2 ADP + phosphate + 2 H(+) [RHEA:18633]
  L-glutamine + H2O = L-glutamate + NH4(+) [RHEA:15889]
Step 1 of 3: carbamoyl-phosphate synthase (glutamine-hydrolyzing) (EC 6.3.5.5); carbamoyl-phosphate synthase (ammonia) (EC 6.3.4.16). Genes: carB (SAMN05216333_103132, A0A1H8LBS5)
  hydrogencarbonate + L-glutamine + 2 ATP + H2O = carbamoyl phosphate + L-glutamate + 2 ADP + phosphate + 2 H(+) [RHEA:18633]
  hydrogencarbonate + NH4(+) + 2 ATP = carbamoyl phosphate + 2 ADP + phosphate + 2 H(+) [RHEA:18029]
Step 2 of 3: aspartate carbamoyltransferase (EC 2.1.3.2). Genes: pyrB (SAMN05216333_10386, A0A1H8L7K6)
  carbamoyl phosphate + L-aspartate = N-carbamoyl-L-aspartate + phosphate + H(+) [RHEA:20013]
Step 3 of 3: dihydroorotase (EC 3.5.2.3). Genes: pyrC (SAMN05216333_11246, A0A1H8QNW9)
  (S)-dihydroorotate + H2O = N-carbamoyl-L-aspartate + H(+) [RHEA:24296]

Sub-pathway: orotate from (S)-dihydroorotate (quinone route)
Step 1 of 1: dihydroorotate dehydrogenase (quinone) (EC 1.3.5.2). Genes: pyrD (SAMN05216333_10172, A0A1H8J493)
  (S)-dihydroorotate + a quinone = orotate + a quinol [RHEA:30187]

Sub-pathway: UMP from orotate
Step 1 of 2: orotate phosphoribosyltransferase (EC 2.4.2.10). Genes: pyrE (SAMN05216333_10639, A0A1H8MVC2)
  orotidine 5'-phosphate + diphosphate = orotate + 5-phospho-alpha-D-ribose 1-diphosphate [RHEA:10380]
Step 2 of 2: orotidine-5'-phosphate decarboxylase (EC 4.1.1.23). Genes: pyrF (SAMN05216333_108101, A0A1H8NZN1)
  orotidine 5'-phosphate + H(+) = UMP + CO2 [RHEA:11596]
